A KEGG organism pathway
Organism: Temnothorax longispinosus (Eukaryotes > Animals > Insects > Hymenoptera)
The steps and any description are KEGG's general ones. This genome's genes are matched to them by orthology.
Only part of this genome's gene assignments is listed here.

Reactions
Phenylpyruvate <=> L-Phenylalanine. L-Phenylalanine + 2-Oxoglutarate <=> Phenylpyruvate + L-Glutamate (R00694, EC 2.6.1.1, 2.6.1.5). Catalysed by tyrosine aminotransferase: Tat (139816046); aspartate aminotransferase, cytoplasmic: Got1 (139808414); aspartate aminotransferase, mitochondrial: Got2 (139818659).
3-(4-Hydroxyphenyl)pyruvate <=> L-Tyrosine. L-Tyrosine + 2-Oxoglutarate <=> 3-(4-Hydroxyphenyl)pyruvate + L-Glutamate (R00734, EC 2.6.1.1, 2.6.1.5). Catalysed by tyrosine aminotransferase: Tat; aspartate aminotransferase, cytoplasmic: Got1; aspartate aminotransferase, mitochondrial: Got2.
L-Phenylalanine => L-Tyrosine. Tetrahydrobiopterin + L-Phenylalanine + Oxygen <=> Dihydrobiopterin + L-Tyrosine + H2O (R01795, EC 1.14.16.1). Catalysed by phenylalanine-4-hydroxylase: Hn (139809556).

The pathway described above: Phenylalanine, tyrosine and tryptophan biosynthesis - Temnothorax longispinosus
KEGG pathway tln00400
Class: Metabolism > Amino acid metabolism
